A KEGG organism pathway
Organism: Vagococcus penaei (Prokaryotes > Bacteria > Bacilli > Vagococcus)
Derived from the reference map by orthology, which does not show that the pathway is active here.

[Reactions]
- Carbamoyl phosphate => Carbamate. ATP + Carbamate <=> ADP + Carbamoyl phosphate (R01395, EC 2.7.2.2). Catalysed by carbamate kinase: BW732_06955, BW732_07900.
- Ammonia => L-Glutamine. ATP + L-Glutamate + Ammonia <=> ADP + Orthophosphate + L-Glutamine (R00253, EC 6.3.1.2). Catalysed by glutamine synthetase: BW732_02315.
- L-Glutamate <=> Ammonia. L-Glutamate + NADP+ + H2O <=> 2-Oxoglutarate + Ammonia + NADPH + H+ (R00248, EC 1.4.1.4). Catalysed by glutamate dehydrogenase (NADP+): BW732_00830.
- CO2 => HCO3-. HCO3- + H+ <=> CO2 + H2O (R10092, EC 4.2.1.1). Catalysed by carbonic anhydrase: BW732_09925.

This pathway is Nitrogen metabolism - Vagococcus penaei.
KEGG pathway vpi00910
Class: Metabolism > Energy metabolism
